Pathway: Carbon fixation pathways in prokaryotes - Enterococcus thailandicus
KEGG pathway eth00720
Organism: Enterococcus thailandicus (Prokaryotes > Bacteria > Bacilli > Enterococcus)
Genes are placed on KEGG's reference pathway by orthology. The organism may not use every step.
Class: Metabolism > Energy metabolism

[Phosphate acetyltransferase-acetate kinase pathway, acetyl-CoA => acetate (module M00579, complete in this genome)]
(1) Acetyl-CoA <=> Acetyl phosphate. Acetyl-CoA + Orthophosphate <=> CoA + Acetyl phosphate (R00230, EC 2.3.1.8). Catalysed by phosphate acetyltransferase: pta (CK496_02445).
(2) Acetyl phosphate <=> Acetate. ATP + Acetate <=> ADP + Acetyl phosphate (R00315, EC 2.7.2.1). Catalysed by acetate kinase: CK496_11170.

[Further reactions]
* Acetyl-CoA => Malonyl-CoA. ATP + Acetyl-CoA + HCO3- <=> ADP + Orthophosphate + Malonyl-CoA (R00742, EC 6.4.1.2). Catalysed by acetyl-CoA carboxylase, biotin carboxylase subunit: accC (CK496_08150); acetyl-CoA carboxylase carboxyl transferase subunit alpha: CK496_08140; acetyl-CoA carboxylase carboxyl transferase subunit beta: CK496_08145; acetyl-CoA carboxylase biotin carboxyl carrier protein: accB (CK496_08160).
* Acetoacetyl-CoA => Acetyl-CoA. 2 Acetyl-CoA <=> CoA + Acetoacetyl-CoA (R00238, EC 2.3.1.9). Catalysed by acetyl-CoA C-acetyltransferase: CK496_05835.
* Acetyl-CoA => Pyruvate. 2 Reduced ferredoxin + Acetyl-CoA + CO2 + 2 H+ <=> 2 Oxidized ferredoxin + Pyruvate + CoA (R01196, EC 1.2.7.1). Catalysed by pyruvate-ferredoxin/flavodoxin oxidoreductase: nifJ (CK496_05100).
* Acetyl-CoA => Pyruvate. Pyruvate + CoA + Oxidized flavodoxin <=> Acetyl-CoA + CO2 + Reduced flavodoxin (R10866, EC 1.2.8.1). Catalysed by pyruvate-ferredoxin/flavodoxin oxidoreductase: nifJ.
* Pyruvate => Oxaloacetate. ATP + Pyruvate + HCO3- <=> ADP + Orthophosphate + Oxaloacetate (R00344, EC 6.4.1.1). Catalysed by pyruvate carboxylase: CK496_07655.
* Formate + Tetrahydrofolate => 10-Formyltetrahydrofolate. Tetrahydrofolate + Formate + ATP <=> ADP + Orthophosphate + 10-Formyltetrahydrofolate (R00943, EC 6.3.4.3). Catalysed by formate--tetrahydrofolate ligase: CK496_05190, CK496_07080.
* 10-Formyltetrahydrofolate => 5,10-Methenyltetrahydrofolate. 5,10-Methenyltetrahydrofolate + H2O <=> 10-Formyltetrahydrofolate + H+ (R01655, EC 3.5.4.9). Catalysed by methylenetetrahydrofolate dehydrogenase (NADP+) / methenyltetrahydrofolate cyclohydrolase: CK496_08780; methenyltetrahydrofolate cyclohydrolase: CK496_05185.
* 5,10-Methenyltetrahydrofolate => 5,10-Methylenetetrahydrofolate. 5,10-Methylenetetrahydrofolate + NADP+ <=> 5,10-Methenyltetrahydrofolate + NADPH (R01220, EC 1.5.1.5). Catalysed by methylenetetrahydrofolate dehydrogenase (NADP+) / methenyltetrahydrofolate cyclohydrolase: CK496_08780.

[Modules complete in this genome]
* Phosphate acetyltransferase-acetate kinase pathway, acetyl-CoA => acetate (M00579)
